Oxidative Phosphorylation in Anoxybacillus gonensis G2
Subsystem of EMBL GEMs Anoxybacillus gonensis G2, a genome-scale metabolic model of Anoxybacillus gonensis G2. It holds 13 reactions and 15 genes.
The model file names no subsystems; reactions are grouped by the subsystem or pathway that their identifiers have in BiGG, VMH, KEGG or MetaCyc, so a group may be only a fragment of its pathway.

1. Glycerol-3-phosphate dehydrogenase (ubiquinone-8)
   Glycerol 3-phosphate + Ubiquinone-8 → Dihydroxyacetone phosphate + Ubiquinol-8  (cytosol)
   Genes: WP_081957750.1

2. Glycerol-3-phosphate dehydrogenase (menaquinone-8)
   Glycerol 3-phosphate + Menaquinone 8 → Dihydroxyacetone phosphate + Menaquinol 8  (cytosol)
   Genes: WP_081957750.1

3. Glucose dehydrogenase (ubiquinone-8 as acceptor) (periplasm)
   Ubiquinone-8 [cytosol] + D-Glucose [periplasm] + H2O [periplasm] → Ubiquinol-8 [cytosol] + D-Gluconate [periplasm] + H+ [periplasm]
   Genes: WP_035065129.1

4. Hydrogenase (ubiquinone-8: 2 protons)
   2 H+ [cytosol] + H2 [cytosol] + Ubiquinone-8 [cytosol] → Ubiquinol-8 [cytosol] + 2 H+ [extracellular space]
   Genes: WP_009361198.1 and WP_009361199.1 and WP_009361200.1

5. Hydrogenase (ubiquinone-8: 2 protons) (periplasm)
   2 H+ [cytosol] + H2 [cytosol] + Ubiquinone-8 [cytosol] → Ubiquinol-8 [cytosol] + 2 H+ [periplasm]
   Genes: WP_009361198.1 and WP_009361199.1 and WP_009361200.1

6. Hydrogenase (menaquinone8: 2 protons) (periplasm)
   2 H+ [cytosol] + H2 [cytosol] + Menaquinone 8 [cytosol] → Menaquinol 8 [cytosol] + 2 H+ [periplasm]
   Genes: WP_009361198.1 and WP_009361199.1 and WP_009361200.1

7. L-Lactate dehydrogenase (ubiquinone), EC 1.1.2.3
   L-Lactate + Ubiquinone-8 → Pyruvate + Ubiquinol-8  (cytosol)
   Genes: WP_009362510.1 and WP_035064202.1 and WP_035064205.1

8. L-Lactate dehydrogenase (menaquinone), EC 1.1.2.3
   L-Lactate + Menaquinone 8 → Menaquinol 8 + Pyruvate  (cytosol)
   Genes: WP_009362510.1 and WP_035064202.1 and WP_035064205.1

9. Thioredoxin reductase (NADPH), EC 1.8.1.9
   H+ + Nicotinamide adenine dinucleotide phosphate - reduced + Oxidized thioredoxin → Nicotinamide adenine dinucleotide phosphate + Reduced thioredoxin  (cytosol)
   Genes: WP_009361574.1 or WP_009362298.1 or WP_009373711.1 or WP_026011616.1 or WP_035064397.1 or WP_035065045.1 or WP_035067661.1

10. Glycerol-3-phosphate dehydrogenase (demethylmenaquinone-8), EC 1.1.99.5
   2-Demethylmenaquinone 8 + Glycerol 3-phosphate → 2-Demethylmenaquinol 8 + Dihydroxyacetone phosphate  (cytosol)
   Genes: WP_081957750.1

11. Thiosulfate Dehydrogenase Demethylmenaquinol 8  periplasm
   2-Demethylmenaquinol 8 [cytosol] + 2 H+ [periplasm] + Thiosulfate [periplasm] → 2-Demethylmenaquinone 8 [cytosol] + 2 H+ [cytosol] + Hydrogen sulfide [periplasm] + Sulfite [periplasm]

12. Hydrogenase (Demethylmenaquinone-8: 2 protons), EC 1.18.99.1
   2-Demethylmenaquinone 8 [cytosol] + 2 H+ [cytosol] + H2 [cytosol] → 2-Demethylmenaquinol 8 [cytosol] + 2 H+ [extracellular space]
   Genes: WP_009361198.1 and WP_009361199.1 and WP_009361200.1

13. Hydrogenase (Demethylmenaquinone-8: 2 protons) (periplasm), EC 1.18.99.1
   2-Demethylmenaquinone 8 [cytosol] + 2 H+ [cytosol] + H2 [cytosol] → 2-Demethylmenaquinol 8 [cytosol] + 2 H+ [periplasm]
   Genes: WP_009361198.1 and WP_009361199.1 and WP_009361200.1